# DNA damage response > homologous recombination repair (HR) > Smc5-Smc6 complex > NSE2-SMC5-SMC6 subcomplex

Organism: Hordeum vulgare
Source: MapMan bin assignment (PLAZA 5.0)

DNA damage response > homologous recombination repair (HR) > Smc5-Smc6 complex > NSE2-SMC5-SMC6 subcomplex > component SMC5 (2):
- Horvu_MOREX_7H01G394200
- Horvu_MOREX_1H01G619400

DNA damage response > homologous recombination repair (HR) > Smc5-Smc6 complex > NSE2-SMC5-SMC6 subcomplex > component SMC6 (1):
- Horvu_MOREX_5H01G278800

DNA damage response > homologous recombination repair (HR) > Smc5-Smc6 complex > NSE2-SMC5-SMC6 subcomplex > SUMO-ligase component HYP2/NSE2 (1):
- Horvu_MOREX_1H01G564600

Identifier: 14.3.6.1
Parent bin: DNA damage response > homologous recombination repair (HR) > Smc5-Smc6 complex
Child terms with annotated genes: DNA damage response > homologous recombination repair (HR) > Smc5-Smc6 complex > NSE2-SMC5-SMC6 subcomplex > component SMC5 (2); DNA damage response > homologous recombination repair (HR) > Smc5-Smc6 complex > NSE2-SMC5-SMC6 subcomplex > component SMC6 (1); DNA damage response > homologous recombination repair (HR) > Smc5-Smc6 complex > NSE2-SMC5-SMC6 subcomplex > SUMO-ligase component HYP2/NSE2 (1)
